EMBL GEMs Altererythrobacter ishigakiensis NBRC 107699: Transport, extracellular
Organism: Altererythrobacter ishigakiensis NBRC 107699
29 reactions and 12 genes.
The model file names no subsystems; reactions are grouped by the subsystem or pathway that their identifiers have in BiGG, VMH, KEGG or MetaCyc, so a group may be only a fragment of its pathway.

1. Acetaldehyde reversible transport (ACALDt)
   Acetaldehyde [extracellular space] <=> Acetaldehyde [cytosol]
   Genes: none (spontaneous)

2. L alanine reversible transport via proton symport (ALAt2r)
   L-Alanine [extracellular space] + H+ [extracellular space] <=> L-Alanine [cytosol] + H+ [cytosol]
   Genes: WP_067601618.1

3. Alanine-Sodium symporter (ALAt4)
   L-Alanine [extracellular space] + Sodium [extracellular space] => L-Alanine [cytosol] + Sodium [cytosol]
   Genes: WP_067601618.1

4. ARGtiDF (ARGt5r)
   L-Arginine [extracellular space] <=> L-Arginine [cytosol]
   Genes: WP_083984622.1

5. Benzoate transport (diffusion) (BZt)
   Benzoate [extracellular space] <=> Benzoate [cytosol]
   Genes: none (spontaneous)

6. Choline transport via proton symport (CHLt2)
   Choline [extracellular space] + H+ [extracellular space] <=> Choline [cytosol] + H+ [cytosol]
   Genes: WP_067601837.1

7. CO2 transporter via diffusion (CO2t)
   CO2 [extracellular space] <=> CO2 [cytosol]
   Genes: none (spontaneous)

8. Deoxyadenosine transport in via proton symport (DADNt2)
   Deoxyadenosine [extracellular space] + H+ [extracellular space] => Deoxyadenosine [cytosol] + H+ [cytosol]
   Genes: WP_067601651.1

9. Deoxycytidine transport in via proton symport (DCYTt2)
   Deoxycytidine [extracellular space] + H+ [extracellular space] => Deoxycytidine [cytosol] + H+ [cytosol]
   Genes: WP_067601651.1

10. D lactate transport via proton symport (D_LACt2)
   H+ [extracellular space] + D-Lactate [extracellular space] <=> H+ [cytosol] + D-Lactate [cytosol]

11. Deoxyuridine transport in via proton symport (DURIt2)
   Deoxyuridine [extracellular space] + H+ [extracellular space] => Deoxyuridine [cytosol] + H+ [cytosol]
   Genes: WP_067601651.1

12. Ethanolamine transport via diffusion  extracellular (ETHAt)
   Ethanolamine [extracellular space] <=> Ethanolamine [cytosol]

13. Glycolate transport via proton symport, reversible (GLYCLTt2r)
   Glycolate [extracellular space] + H+ [extracellular space] <=> Glycolate [cytosol] + H+ [cytosol]

14. Glycine reversible transport via proton symport (GLYt2r)
   Glycine [extracellular space] + H+ [extracellular space] <=> Glycine [cytosol] + H+ [cytosol]
   Genes: WP_067601618.1

15. H2O transport via diffusion (H2Ot)
   H2O [extracellular space] <=> H2O [cytosol]
   Genes: none (spontaneous)

16. H2St
   Hydrogen sulfide [extracellular space] <=> Hydrogen sulfide [cytosol]
   Genes: none (spontaneous)

17. Potassium reversible transport  via proton symport (Kt2r)
   H+ [extracellular space] + Potassium [extracellular space] => H+ [cytosol] + Potassium [cytosol]
   Genes: WP_067596476.1 or WP_067603074.1

18. Lactose transport via proton symport (LCTSt)
   H+ [extracellular space] + Lactose [extracellular space] <=> H+ [cytosol] + Lactose [cytosol]

19. LYStiDF (LYSt5r)
   L-Lysine [extracellular space] <=> L-Lysine [cytosol]
   Genes: WP_083984622.1

20. Ammonia reversible transport (NH4t)
   Ammonium [extracellular space] <=> Ammonium [cytosol]
   Genes: WP_067602345.1 (can also be spontaneous)

21. O2 transport  diffusion (O2t)
   O2 [extracellular space] <=> O2 [cytosol]
   Genes: none (spontaneous)

22. Ornithine transport via diffusion (ORNt)
   Ornithine [extracellular space] <=> Ornithine [cytosol]
   Genes: WP_083984622.1

23. Phosphate reversible transport via symport (PIt2r)
   H+ [extracellular space] + Phosphate [extracellular space] <=> H+ [cytosol] + Phosphate [cytosol]
   Genes: WP_067597945.1

24. Pantothenate reversible transport via proton symport (PNTOt2)
   H+ [extracellular space] + (R)-Pantothenate [extracellular space] <=> H+ [cytosol] + (R)-Pantothenate [cytosol]

25. L proline reversible transport via proton symport (PROt2r)
   H+ [extracellular space] + L-Proline [extracellular space] <=> H+ [cytosol] + L-Proline [cytosol]
   Genes: WP_067598452.1 or WP_067599703.1

26. Na+/Proline-L symporter (PROt4)
   Sodium [extracellular space] + L-Proline [extracellular space] => Sodium [cytosol] + L-Proline [cytosol]
   Genes: WP_067598452.1

27. Spermidine transport out via proton antiport (SPMDt3)
   Spermidine [cytosol] + H+ [extracellular space] => H+ [cytosol] + Spermidine [extracellular space]
   Genes: WP_067596484.1

28. Succinate transport via proton symport (SUCCt2r)
   H+ [extracellular space] + Succinate [extracellular space] <=> H+ [cytosol] + Succinate [cytosol]
   Genes: WP_067597650.1

29. Uridine transport in via proton symport (URIt2)
   H+ [extracellular space] + Uridine [extracellular space] => H+ [cytosol] + Uridine [cytosol]
   Genes: WP_067601651.1